Fatty acid beta-oxidation in Arcobacter caeni

Class: Lipid metabolism. Proteins placed by automatic annotation (unreviewed entries).

Member: long-chain-acyl-CoA dehydrogenase (EC 1.3.8.8); medium-chain acyl-CoA dehydrogenase (EC 1.3.8.7). Genes: B0174_00275 (A0A363D5H9)
  a long-chain 2,3-saturated fatty acyl-CoA + oxidized [electron-transfer flavoprotein] + H(+) = a long-chain (2E)-enoyl-CoA + reduced [electron-transfer flavoprotein] [RHEA:17721]
  a medium-chain 2,3-saturated fatty acyl-CoA + oxidized [electron-transfer flavoprotein] + H(+) = a medium-chain (2E)-enoyl-CoA + reduced [electron-transfer flavoprotein] [RHEA:14477]
Member: 3-hydroxyacyl-CoA dehydrogenase (EC 1.1.1.35). Genes: B0174_00270 (A0A363D5E9)
  a (3S)-3-hydroxyacyl-CoA + NAD(+) = a 3-oxoacyl-CoA + NADH + H(+) [RHEA:22432]
